L-cysteine biosynthesis in Halonotius roseus

Class: Amino-acid biosynthesis. Proteins placed by automatic annotation (unreviewed entries).

Other members. Genes: EWF95_11375 (A0A544QM23)
